Pentose phosphate pathway - Megalodesulfovibrio gigas
KEGG pathway dgg00030
Organism: Megalodesulfovibrio gigas (Prokaryotes > Bacteria > Thermodesulfobacteriota > Megalodesulfovibrio)
Genes are placed on KEGG's reference pathway by orthology. The organism may not use every step.
Class: Metabolism > Carbohydrate metabolism

[Pentose phosphate pathway (Pentose phosphate cycle) (module M00004, complete in this genome)]
Step 1: beta-D-Glucose 6-phosphate => D-Glucono-1,5-lactone 6-phosphate. beta-D-Glucose 6-phosphate + NADP+ <=> D-Glucono-1,5-lactone 6-phosphate + NADPH + H+ (R02736, EC 1.1.1.363, 1.1.1.49). Catalysed by glucose-6-phosphate 1-dehydrogenase: zwf (DGI_1385). Alternatively: beta-D-Glucose 6-phosphate + NAD+ <=> D-Glucono-1,5-lactone 6-phosphate + NADH + H+ (R10907, EC 1.1.1.363). Catalysed by glucose-6-phosphate 1-dehydrogenase: zwf.
Step 2: D-Glucono-1,5-lactone 6-phosphate => 6-Phospho-D-gluconate. D-Glucono-1,5-lactone 6-phosphate + H2O <=> 6-Phospho-D-gluconate (R02035, EC 3.1.1.31). Catalysed by 6-phosphogluconolactonase: pgl (DGI_1386).
Step 3: 6-Phospho-D-gluconate => D-Ribulose 5-phosphate. 6-Phospho-D-gluconate + NADP+ <=> D-Ribulose 5-phosphate + CO2 + NADPH + H+ (R01528, EC 1.1.1.44). Catalysed by 6-phosphogluconate dehydrogenase: gnd (DGI_1384). Alternatively: 6-Phospho-D-gluconate + NAD+ <=> D-Ribulose 5-phosphate + CO2 + NADH + H+ (R10221, EC 1.1.1.343). Catalysed by 6-phosphogluconate dehydrogenase: gnd.
Step 4: D-Ribulose 5-phosphate <=> D-Xylulose 5-phosphate (R01529, EC 5.1.3.1). Catalysed by ribulose-phosphate 3-epimerase: rpe (DGI_1351).
Step 5: From the product of step 3: D-Ribulose 5-phosphate <=> D-Ribose 5-phosphate. D-Ribose 5-phosphate <=> D-Ribulose 5-phosphate (R01056, EC 5.3.1.6). Catalysed by ribose 5-phosphate isomerase A: rpi (DGI_1387); ribose 5-phosphate isomerase B: DGI_3457.
Step 6: D-Ribose 5-phosphate + D-Xylulose 5-phosphate <=> Sedoheptulose 7-phosphate + D-Glyceraldehyde 3-phosphate. Sedoheptulose 7-phosphate + D-Glyceraldehyde 3-phosphate <=> D-Ribose 5-phosphate + D-Xylulose 5-phosphate (R01641, EC 2.2.1.1). Catalysed by transketolase: tkt (DGI_1348).
Step 7: Sedoheptulose 7-phosphate + D-Glyceraldehyde 3-phosphate <=> D-Erythrose 4-phosphate + D-Fructose 6-phosphate (R08575, EC 2.2.1.2). Catalysed by transaldolase: tal (DGI_2275).
Step 8: D-Erythrose 4-phosphate + D-Xylulose 5-phosphate <=> D-Fructose 6-phosphate + D-Glyceraldehyde 3-phosphate. D-Fructose 6-phosphate + D-Glyceraldehyde 3-phosphate <=> D-Erythrose 4-phosphate + D-Xylulose 5-phosphate (R01067, EC 2.2.1.1). Catalysed by transketolase: tkt.
Step 9: D-Fructose 6-phosphate <=> alpha-D-Glucose 6-phosphate. alpha-D-Glucose 6-phosphate <=> D-Fructose 6-phosphate (R13199, EC 5.3.1.9). Catalysed by glucose-6-phosphate isomerase: gpi (DGI_2341).
Step 10: alpha-D-Glucose 6-phosphate <=> beta-D-Glucose 6-phosphate (R02739, EC 5.3.1.9). Catalysed by glucose-6-phosphate isomerase: gpi.

[Formaldehyde assimilation, ribulose monophosphate pathway (module M00345, partly present)]
Step 1: D-Ribulose 5-phosphate + Formaldehyde <=> D-arabino-Hex-3-ulose 6-phosphate. Reaction R05338. No gene is listed for this step.
Step 2: D-arabino-Hex-3-ulose 6-phosphate <=> D-Fructose 6-phosphate. Reaction R05339. No gene is listed for this step.
Step 3: D-Fructose 6-phosphate => D-Fructose 1,6-bisphosphate. ATP + D-Fructose 6-phosphate <=> ADP + D-Fructose 1,6-bisphosphate (R00756, EC 2.7.1.11). Catalysed by 6-phosphofructokinase 1: pfkA (DGI_2195).
Step 4: D-Fructose 1,6-bisphosphate <=> D-Glyceraldehyde 3-phosphate. D-Fructose 1,6-bisphosphate <=> Glycerone phosphate + D-Glyceraldehyde 3-phosphate (R01068, EC 4.1.2.13). Catalysed by fructose-bisphosphate aldolase, class II: DGI_1695; fructose-bisphosphate aldolase, class I: DGI_0714, fbaB1 (DGI_1026); fructose-bisphosphate aldolase / 2-amino-3,7-dideoxy-D-threo-hept-6-ulosonate synthase: fbaB (DGI_0591), fbaB2 (DGI_0592).

[Further reactions]
* D-Ribose 5-phosphate <=> 5-Phospho-alpha-D-ribose 1-diphosphate. ATP + D-Ribose 5-phosphate <=> AMP + 5-Phospho-alpha-D-ribose 1-diphosphate (R01049, EC 2.7.6.1). Catalysed by ribose-phosphate pyrophosphokinase: prsA (DGI_3390).
* D-Glyceraldehyde => D-Glycerate. D-Glyceraldehyde + H2O + Oxidized ferredoxin <=> D-Glycerate + H+ + Reduced ferredoxin (R08571, EC 1.2.7.5). Catalysed by aldehyde:ferredoxin oxidoreductase: afor (DGI_1056), DGI_1447, DGI_3127.
* D-Fructose 1,6-bisphosphate => D-Fructose 6-phosphate. D-Fructose 1,6-bisphosphate + H2O <=> D-Fructose 6-phosphate + Orthophosphate (R00762, EC 3.1.3.11). Catalysed by fructose-1,6-bisphosphatase II: glpX (DGI_3455); fructose-1,6-bisphosphatase I: fbp (DGI_2524).
* alpha-D-Glucose 6-phosphate <=> beta-D-Fructose 6-phosphate (R02740, EC 5.3.1.9). Catalysed by glucose-6-phosphate isomerase: gpi.
* D-Glycerate => 2-Phospho-D-glycerate. D-Glycerate + ATP <=> 2-Phospho-D-glycerate + ADP (R08572, EC 2.7.1.165). Catalysed by glycerate 2-kinase: DGI_2431.
* alpha-D-Ribose 1-phosphate <=> D-Ribose 5-phosphate (R01057, EC 5.4.2.2). Catalysed by phosphoglucomutase: pgm (DGI_0235); phosphomannomutase / phosphoglucomutase: DGI_3416.

[Modules complete in this genome]
* Pentose phosphate pathway (Pentose phosphate cycle) (M00004)
* PRPP biosynthesis, ribose-5P => PRPP (M00005)
* Pentose phosphate pathway, oxidative phase, glucose-6P => ribulose-5P (M00006)
* Pentose phosphate pathway, non-oxidative phase, fructose-6P => ribose-5P (M00007)
